A KEGG organism pathway
Organism: Deinococcus deserti (Prokaryotes > Bacteria > Deinococcota > Deinococcus)
Genes are placed on KEGG's reference pathway by orthology. The organism may not use every step.

Reactions:
- Malonyl-CoA + Acyl-carrier protein => Malonyl-[acyl-carrier protein]. Malonyl-CoA + Acyl-carrier protein <=> CoA + Malonyl-[acyl-carrier protein] (R01626, EC 2.3.1.39). Catalysed by [acyl-carrier-protein] S-malonyltransferase: fabD (Deide_05710).
- Apo-[acyl-carrier protein] => Acyl-carrier protein. CoA + Apo-[acyl-carrier protein] <=> Adenosine 3',5'-bisphosphate + Acyl-carrier protein (R01625, EC 2.7.8.7). Catalysed by holo-[acyl-carrier protein] synthase: Deide_04450.

Other genes on the map:
- acpP (Deide_05740): putative acyl carrier protein [K02078]
- Deide_02410: putative Fatty acid desaturase, type 2 [K03921; EC 1.14.19.2, 1.14.19.11, 1.14.19.26]

The pathway described above: Mycolic acid biosynthesis - Deinococcus deserti
KEGG pathway ddr00074
Class: Metabolism > Lipid metabolism

Mycolic acids are alpha-alkyl, beta-hydroxy long-chain fatty acids, which are essential components of the cell walls of mycobacteria and related bacteria such as Nocardia and Rhodococcus. The structures of mycolic acids are composed of a meromycolic chain and an alpha-branch. Functional groups and carbon chain lengths vary depending on the genus, species and strain levels of bacteria. Corynebacteria also synthesize mycolic acids, called corynomycolic acids, which are shorter and less modified than mycobacterial mycolic acids. In mycobacteria, the biosynthetic pathway starts with de novo synthesis and elongation of fatty acids by FAS I and FAS II, respectively. FAS II products undergo further elongation, desaturation and modification to produce meromycolic acids, while carboxylation of very-long-chain acyl-CoA further elongated by FAS I yields carboxyacyl-CoA (alpha-branch). Mycolic beta-ketoester formed by condensation of the activated meromycolic chain and the carboxylated acyl chain, upon reduction, leads to the mature mycolate, TMM (trehalose monomycolate). Mycolyltransferase (Ag85) then catalyzes the transfer of a mycolate from TMM to the cell wall arabinogalactan and to other TMMs to form mAGP and TDM (trehalose dimycolate), respectively.
